Reactions with no subsystem in Thorsellia anophelis DSM 18579
Subsystem of EMBL GEMs Thorsellia anophelis DSM 18579, a genome-scale metabolic model of Thorsellia anophelis DSM 18579. It holds 9 reactions and 6 genes.

1. 4 carboxymuconolactone decarboxylase (CMLDC), EC 4.1.1.44
   4-Carboxymuconolactone => CO2 + H+ + 5-Oxo-4,5-dihydrofuran-2-acetate  (cytosol)

2. NAD(P)H-flavin oxidoreductase (FLDO), EC 1.5.1.39
   Reduced FMN + NADP+ => FMN + H+ + NADPH  (cytosol)
   Genes: WP_093321538.1

3. Flavodoxin reductase (NADPH) (FLDR), EC 1.19.1.1, 1.19.1.
   H+ + NADPH + Flavodoxin (oxidized) - obsolete => NADP+ + Flavodoxin (reduced) - obsolete  (cytosol)

4. Glutaredoxin reductase (GRXR), EC 1.8.4.2
   Glutaredoxin (oxidized) + 2 Reduced glutathione => Glutaredoxin (reduced) + Oxidized glutathione  (cytosol)
   Genes: WP_093317867.1 or WP_093318962.1

5. Acetohydroxy acid isomeroreductase (KARA1i), EC 1.1.1.86
   (S)-2-Acetolactate + H+ + NADPH => (R)-2,3-Dihydroxy-3-methylbutanoate + NADP+  (cytosol)
   Genes: WP_093316447.1

6. Phosphoglycerate mutase (PGM_1), EC 5.4.2.12
   3-Phospho-D-glycerate <=> D-Glycerate 2-phosphate  (cytosol)
   Genes: WP_093318165.1

7. Pyruvate synthase (POR_2)
   CoA + Pyruvate + Ferredoxin (oxidized form 4:2) <=> Acetyl-CoA + CO2 + H+ + Ferredoxin (reduced form 4:2)  (cytosol)

8. Succinyldiaminopimelate transaminase (SDPTAi), EC 2.6.1.17
   L-Glutamate + N-Succinyl-2-L-amino-6-oxoheptanedioate => 2-Oxoglutarate + N-Succinyl-LL-2,6-diaminoheptanedioate  (cytosol)
   Genes: WP_093319070.1

9. Biomass reaction (Growth)
   0.000215957 10-Formyltetrahydrofolate + 0.497466 L-Alanine + 0.000215957 S-Adenosyl-L-methionine + 0.286451 L-Arginine + 0.233442 L-Asparagine + 0.233442 L-Aspartate + 52.4155 ATP + 0.00504062 Calcium + 0.00504062 Chloride + 0.000557809 CoA + 9.68419e-05 Co2+ + 0.129292 CTP + 0.000686609 Cu2+ + 0.0886878 L-Cysteine + 0.0253397 DATP + 0.0261638 DCTP + 0.0261638 DGTP + 0.0253397 DTTP + 0.000215957 FAD + 0.00650293 Fe2+ + 0.00756142 Fe3+ + 0.254849 L-Glutamine + 0.254849 L-Glutamate + 0.59329 Glycine + 0.208303 GTP + 47.0666 H2O + 0.0917461 L-Histidine + 0.281354 L-Isoleucine + 0.189029 Potassium + 0.436303 L-Leucine + 0.332324 L-Lysine + 0.148832 L-Methionine + 0.00840103 Magnesium + 0.000215957 5,10-Methylenetetrahydrofolate + 0.000669178 Mn2+ + 9.68419e-05 Menaquinol 8 + 0.00177318 NAD+ + 0.000432883 NADP+ + 0.179414 L-Phenylalanine + 0.214074 L-Proline + 0.000215957 Pyridoxal 5'-phosphate + 0.000215957 Riboflavin + 0.208977 L-Serine + 0.004201 Sulfate + 0.000215957 5,6,7,8-Tetrahydrofolate + 0.000215957 Thiamine diphosphate + 0.245675 L-Threonine + 0.0550478 L-Tryptophan + 0.133541 L-Tyrosine + 0.0968419 Undecaprenyl-diphospho-N-acetylmuramoyl-(N-acetylglucosamine)-L-ala-D-glu-meso-2,6-diaminopimeloyl-D-ala-D-ala + 0.139553 UTP + 0.409798 L-Valine + 0.000330231 Zinc => 52.2462 ADP + 52.2462 H+ + 52.242 Phosphate + 0.749462 Diphosphate  (cytosol)

Genes: WP_093321538.1, WP_093317867.1, WP_093318962.1, WP_093316447.1, WP_093318165.1, WP_093319070.1